Fatty acid biosynthesis in Noviherbaspirillum cavernae

Class: Lipid metabolism. Proteins placed by automatic annotation (unreviewed entries).

Member: enoyl-[acyl-carrier-protein] reductase (NADH) (EC 1.3.1.9). Genes: fabI (D3870_10770, A0A418X1U8), fabI (D3870_11395, A0A418X272)
  a 2,3-saturated acyl-[ACP] + NAD(+) = a (2E)-enoyl-[ACP] + NADH + H(+) [RHEA:10240]
Member: beta-ketoacyl-[acyl-carrier-protein] synthase III (EC 2.3.1.180). Genes: fabH (D3870_06970, A0A418X0D6)
  malonyl-[ACP] + acetyl-CoA + H(+) = 3-oxobutanoyl-[ACP] + CO2 + CoA [RHEA:12080]
Member: 3-oxoacyl-[acyl-carrier-protein] reductase (EC 1.1.1.100). Genes: fabG (D3870_06980, A0A418X0E1), fabG (D3870_10235, A0A418X1L7)
  a (3R)-hydroxyacyl-[ACP] + NADP(+) = a 3-oxoacyl-[ACP] + NADPH + H(+) [RHEA:17397]
Member: beta-ketoacyl-[acyl-carrier-protein] synthase I (EC 2.3.1.41); beta-ketoacyl-[acyl-carrier-protein] synthase II (EC 2.3.1.179). Genes: fabF (D3870_06990, A0A418WZX1)
  a fatty acyl-[ACP] + malonyl-[ACP] + H(+) = a 3-oxoacyl-[ACP] + holo-[ACP] + CO2 [RHEA:22836]
  (9Z)-hexadecenoyl-[ACP] + malonyl-[ACP] + H(+) = 3-oxo-(11Z)-octadecenoyl-[ACP] + holo-[ACP] + CO2 [RHEA:55040]
Other members. Genes: D3870_02870 (A0A418WXZ6), acpP (D3870_06985, A0A418X017)
